One subsystem of AGORA2 Weissella cibaria KACC 11862, a genome-scale metabolic model of Weissella cibaria KACC 11862, version 2.01: 18 reactions and 3 genes.

reaction | equation | compartment | EC | gene rule | PMID
Hydrolysis of L-alanyl-L-aspartate | L-alanyl-L-aspartate + Water <=> L-alanine + L-aspartate | cytosol | 3.4.11.23 | (g.28337.CDS.801 or g.28337.CDS.1434) or g.28337.CDS.1745 | -
Hydrolysis of L-alanyl-L-glutamine | L-alanyl-L-glutamine + Water <=> L-alanine + L-glutamine | cytosol | 3.4.11.23 | (g.28337.CDS.801 or g.28337.CDS.1434) or g.28337.CDS.1745 | -
Hydrolysis of L-alanyl-L-glutamate | L-alanyl-L-glutamate + Water <=> L-alanine + L-glutamate | cytosol | 3.4.11.23 | (g.28337.CDS.801 or g.28337.CDS.1434) or g.28337.CDS.1745 | -
Hydrolysis of L-alanylglycine | L-alanylglycine + Water <=> L-alanine + Glycine | cytosol | 3.4.11.23 | (g.28337.CDS.1434 or g.28337.CDS.801) or g.28337.CDS.1745 | -
Hydrolysis of L-alanyl-L-histidine | L-alanyl-L-histidine + Water <=> L-alanine + L-histidine | cytosol | 3.4.11.23 | (g.28337.CDS.1434 or g.28337.CDS.801) or g.28337.CDS.1745 | -
Hydrolysis of L-alanyl-L-leucine | L-alanyl-L-leucine + Water <=> L-alanine + L-leucine | cytosol | 3.4.11.23 | (g.28337.CDS.1434 or g.28337.CDS.801) or g.28337.CDS.1745 | -
Hydrolysis of L-alanyl-L-threonine | L-alanyl-L-threonine + Water <=> L-alanine + L-threonine | cytosol | 3.4.11.23 | (g.28337.CDS.801 or g.28337.CDS.1434) or g.28337.CDS.1745 | -
Hydrolysis of L-methionyl-L-alanine | Water + L-methionyl-L-alanine <=> L-alanine + L-methionine | cytosol | 3.4.11.23 | (g.28337.CDS.801 or g.28337.CDS.1434) or g.28337.CDS.1745 | -
Hydrolysis of Glycyl-L-methionine | Glycyl-L-methionine + Water <=> Glycine + L-methionine | cytosol | 3.4.11.23 | (g.28337.CDS.801 or g.28337.CDS.1434) or g.28337.CDS.1745 | -
Hydrolysis of Glycyl-L-asparagine | Glycyl-L-asparagine + Water <=> L-asparagine + Glycine | cytosol | 3.4.11.23 | (g.28337.CDS.801 or g.28337.CDS.1434) or g.28337.CDS.1745 | -
Hydrolysis of Glycyl-L-aspartate | Glycyl-L-aspartate + Water <=> L-aspartate + Glycine | cytosol | 3.4.11.23 | (g.28337.CDS.1434 or g.28337.CDS.801) or g.28337.CDS.1745 | -
Hydrolysis of Glycyl-L-glutamine | Glycyl-L-glutamine + Water <=> L-glutamine + Glycine | cytosol | 3.4.11.23 | (g.28337.CDS.801 or g.28337.CDS.1434) or g.28337.CDS.1745 | -
Hydrolysis of Glycyl-L-glutamate | Glycyl-L-glutamate + Water <=> L-glutamate + Glycine | cytosol | 3.4.11.23 | (g.28337.CDS.1434 or g.28337.CDS.801) or g.28337.CDS.1745 | -
Hydrolysis of Glycylleucine | Glycylleucine + Water <=> Glycine + L-leucine | cytosol | 3.4.11.2 | (g.28337.CDS.801 or g.28337.CDS.1434) or g.28337.CDS.1745 | -
Hydrolysis of Glycylphenylalanine | Glycylphenylalanine + Water <=> Glycine + L-phenylalanine | cytosol | 3.4.11.2 | (g.28337.CDS.1434 or g.28337.CDS.801) or g.28337.CDS.1745 | -
Hydrolysis of Prolylglycine | Glycylproline + Water <=> Glycine + L-proline | cytosol | 3.4.13.18 | (g.28337.CDS.1434 or g.28337.CDS.801) or g.28337.CDS.1745 | -
Hydrolysis of Glycyl-L-tyrosine | Glycyl-L-tyrosine + Water <=> Glycine + L-tyrosine | cytosol | 3.4.11.23 | (g.28337.CDS.801 or g.28337.CDS.1434) or g.28337.CDS.1745 | -
Gly-Cys aminopeptidase | Gly-Cys + Water => L-cysteine + Glycine | cytosol | - | (g.28337.CDS.1434 or g.28337.CDS.801) or g.28337.CDS.1745 | -

Subsystem: Peptide metabolism